β-alanine biosynthesis I

Organism: Zea mays
Source: CornCyc table of 20230103 (computationally predicted pathway/genome database)

Reaction steps:
1. propane-1,3-diamine + H2O + dioxygen => 3-aminopropanal + ammonium + hydrogen peroxide (EC 1.4.3.22; RXN-6381)
   no enzyme is linked to this step in the database
2. 3-aminopropanal + NAD(P)+ + H2O => β-alanine + NAD(P)H + 2 H+ (EC 1.2.1.8; RXN-6382)
   no enzyme is linked to this step in the database

Identifier: PWY-3981
Synonyms: β-alanine biosynthesis from polyamines
Pathway class: β Alanine Biosynthesis
Linked pathways: spermidine -> spermidine biosynthesis I; β-alanine -> phosphopantothenate biosynthesis I
Evidence in the reference record: curator inference

Summary (from the reference record of this pathway):
General Background β-Alanine is a central component of pantothenate biosynthesis. In bacteria the synthesis of β-alanine occurs through the decarboxylation of L-aspartate (see β-alanine biosynthesis III). This route of biosynthesis however appears to be unique to prokaryotes and absent in eukaryotes. In several plants species as well as yeast β-alanine was shown to be derived from the degradation of polyamines such as spermine and spermidine. Radiotracer experiments in Zea mays showed that maize shoots can convert spermidine and spermine to β-alanine and its biosynthesis intermediate 1,3-diaminopropane. Similarly fruit pericarp discs of tomato (Lycopersicon esculentum) were shown to catabolize radiolabeled spermidine to putrescine and β-alanine.
